Organism: Oryza brachyantha
Source: MapMan bin assignment (PLAZA 5.0)

Component NQO6/PSST (2):
OB01G38090, OB05G31400

Component NQO9/TYKY (1):
LOC102705151

MapMan bin: Cellular respiration > oxidative phosphorylation > NADH dehydrogenase complex > module Q (electron output)
Identifier: 2.4.1.2
Parent bin: Cellular respiration > oxidative phosphorylation > NADH dehydrogenase complex
Child terms with annotated genes: Cellular respiration > oxidative phosphorylation > NADH dehydrogenase complex > module Q (electron output) > component NQO6/PSST (2); Cellular respiration > oxidative phosphorylation > NADH dehydrogenase complex > module Q (electron output) > component NQO9/TYKY (1)
